Cysteine and methionine metabolism - Suncus etruscus (white-toothed pygmy shrew)
KEGG pathway setr00270
Organism: Suncus etruscus (white-toothed pygmy shrew) (Eukaryotes > Animals > Mammals > Eulipotyphla)
Derived from the reference map by orthology, which does not show that the pathway is active here.
Class: Metabolism > Amino acid metabolism

Methionine salvage pathway (module M00034, complete in this genome)
1. L-Methionine => S-Adenosyl-L-methionine. Orthophosphate + Diphosphate + S-Adenosyl-L-methionine <=> ATP + L-Methionine + H2O (R00177, EC 2.5.1.6). Catalysed by S-adenosylmethionine synthetase: 126009230, MAT2B (126010965), MAT2A (126024496), MAT1A (126033695).
2. S-Adenosyl-L-methionine => S-Adenosylmethioninamine. S-Adenosyl-L-methionine + H+ <=> S-Adenosylmethioninamine + CO2 (R00178, EC 4.1.1.50). Catalysed by S-adenosylmethionine decarboxylase: AMD1 (126005893), 126011201, 126025522, 126031122.
3. S-Adenosylmethioninamine => 5'-Methylthioadenosine. S-Adenosylmethioninamine + Putrescine <=> 5'-Methylthioadenosine + Spermidine (R01920, EC 2.5.1.16). Catalysed by spermidine synthase: SRM (126011563).
4. 5'-Methylthioadenosine => 5-Methylthio-D-ribose. Reaction R01401. No gene is listed for this step.
5. 5-Methylthio-D-ribose => S-Methyl-5-thio-D-ribose 1-phosphate. Reaction R04143. No gene is listed for this step.
  Alternative to steps 4-5: 5'-Methylthioadenosine => S-Methyl-5-thio-D-ribose 1-phosphate. 5'-Methylthioadenosine + Orthophosphate <=> Adenine + S-Methyl-5-thio-D-ribose 1-phosphate (R01402, EC 2.4.2.28). Catalysed by 5'-methylthioadenosine phosphorylase: MTAP (126003978); purine-nucleoside/S-methyl-5'-thioadenosine phosphorylase / adenosine deaminase: LACC1 (126016237).
6. S-Methyl-5-thio-D-ribose 1-phosphate <=> S-Methyl-5-thio-D-ribulose 1-phosphate (R04420, EC 5.3.1.23). Catalysed by methylthioribose-1-phosphate isomerase: MRI1 (126030327).
7. S-Methyl-5-thio-D-ribulose 1-phosphate => 2,3-Diketo-5-methylthiopentyl-1-phosphate. S-Methyl-5-thio-D-ribulose 1-phosphate <=> 2,3-Diketo-5-methylthiopentyl-1-phosphate + H2O (R07392, EC 4.2.1.109). Catalysed by methylthioribulose-1-phosphate dehydratase: APIP (126017844).
8. 2,3-Diketo-5-methylthiopentyl-1-phosphate => 2-Hydroxy-3-keto-5-methylthiopentenyl-1-phosphate. Reaction R07393. No gene is listed for this step.
9. 2-Hydroxy-3-keto-5-methylthiopentenyl-1-phosphate => 1,2-Dihydroxy-5-(methylthio)pent-1-en-3-one. Reaction R07394. No gene is listed for this step.
  Alternative to steps 8-9: 2,3-Diketo-5-methylthiopentyl-1-phosphate => 1,2-Dihydroxy-5-(methylthio)pent-1-en-3-one. 2,3-Diketo-5-methylthiopentyl-1-phosphate + H2O <=> 1,2-Dihydroxy-5-(methylthio)pent-1-en-3-one + Orthophosphate (R07395, EC 3.1.3.77). Catalysed by enolase-phosphatase E1: ENOPH1 (126032631).
10. 1,2-Dihydroxy-5-(methylthio)pent-1-en-3-one => 4-Methylthio-2-oxobutanoic acid. 1,2-Dihydroxy-5-(methylthio)pent-1-en-3-one + Oxygen <=> 4-Methylthio-2-oxobutanoic acid + Formate (R07364, EC 1.13.11.54). Catalysed by 1,2-dihydroxy-3-keto-5-methylthiopentene dioxygenase: 126013983, ADI1 (126024456).
11. 4-Methylthio-2-oxobutanoic acid => L-Methionine. 4-Methylthio-2-oxobutanoic acid + L-Glutamate <=> L-Methionine + 2-Oxoglutarate (R07396, EC 2.6.1.5). Catalysed by tyrosine aminotransferase: TAT (126027393).

Methionine degradation (module M00035, complete in this genome)
1. L-Methionine => S-Adenosyl-L-methionine. Reaction R00177 (126009230, MAT2B, MAT2A, MAT1A), as in step 1 of module M00034.
2. S-Adenosyl-L-methionine => S-Adenosyl-L-homocysteine. S-Adenosyl-L-methionine + DNA cytosine <=> S-Adenosyl-L-homocysteine + 5-Methylcytosine in DNA (R04858, EC 2.1.1.37). Catalysed by DNA (cytosine-5)-methyltransferase 1: DNMT1 (126030161); DNA (cytosine-5)-methyltransferase 3: 126008682, DNMT3A (126024281).
3. S-Adenosyl-L-homocysteine => L-Homocysteine. S-Adenosyl-L-homocysteine + H2O <=> Adenosine + L-Homocysteine (R00192, EC 3.13.2.1). Catalysed by adenosylhomocysteinase: AHCYL1 (125997282), AHCYL2 (126010991), AHCY (126017367), 126022027.
4. L-Serine + L-Homocysteine => L-Cystathionine. L-Serine + L-Homocysteine <=> L-Cystathionine + H2O (R01290, EC 4.2.1.22). Catalysed by cystathionine beta-synthase: CBS (126025636).

Further reactions
  L-Cystathionine => L-Homocysteine. L-Cystathionine + H2O <=> L-Homocysteine + Ammonia + Pyruvate (R01286, EC 4.4.1.13). Catalysed by kynurenine---oxoglutarate transaminase / cysteine-S-conjugate beta-lyase / glutamine---phenylpyruvate transaminase: KYAT3 (126006902), KYAT1 (126009546), 126022376.
  L-Homocysteine => L-Methionine. 5-Methyltetrahydrofolate + L-Homocysteine <=> Tetrahydrofolate + L-Methionine (R00946, EC 2.1.1.13). Catalysed by 5-methyltetrahydrofolate--homocysteine methyltransferase: MTR (126030800).
  L-Cystathionine <=> L-Cysteine. L-Cystathionine + H2O <=> L-Cysteine + Ammonia + 2-Oxobutanoate (R01001, EC 4.4.1.1). Catalysed by cystathionine gamma-lyase: CTH (126011544).
  4-Methylthio-2-oxobutanoic acid => L-Methionine. L-Methionine + H2O + Oxygen <=> 4-Methylthio-2-oxobutanoic acid + Ammonia + Hydrogen peroxide (R00648, EC 1.4.3.2). Catalysed by L-amino-acid oxidase: IL4I1 (126028622).
  S-Adenosyl-L-methionine => S-Adenosyl-L-homocysteine. S-Adenosyl-L-methionine + Glycine <=> S-Adenosyl-L-homocysteine + Sarcosine (R00367, EC 2.1.1.20). Catalysed by glycine N-methyltransferase: GNMT (125995981).
  S-Adenosylmethioninamine => 5'-Methylthioadenosine. S-Adenosylmethioninamine + Spermidine <=> 5'-Methylthioadenosine + Spermine (R02869, EC 2.5.1.22). Catalysed by spermine synthase: SMS (125999387).
  1,2-Dihydroxy-5-(methylthio)pent-1-en-3-one => 3-(Methylthio)propanoate. 1,2-Dihydroxy-5-(methylthio)pent-1-en-3-one + Oxygen <=> 3-(Methylthio)propanoate + Formate + CO (R07363, EC 1.13.11.53). Catalysed by 1,2-dihydroxy-3-keto-5-methylthiopentene dioxygenase: 126013983, ADI1.
  L-Homocysteine => L-Methionine. Betaine + L-Homocysteine <=> N,N-Dimethylglycine + L-Methionine (R02821, EC 2.1.1.5). Catalysed by betaine-homocysteine S-methyltransferase: BHMT (126001877).
  L-Homocysteine => L-Methionine. S-Methyl-L-methionine + L-Homocysteine <=> 2 L-Methionine (R11063, EC 2.1.1.10). Catalysed by homocysteine S-methyltransferase: BHMT2 (125998264).
  2-Oxobutanoate <=> (S)-2-Aminobutanoate. (S)-2-Aminobutanoate + 2-Oxoglutarate <=> 2-Oxobutanoate + L-Glutamate (R10991, EC 2.6.1.42). Catalysed by branched-chain amino acid aminotransferase: BCAT1 (126022792), BCAT2 (126027224).
  (S)-2-Aminobutanoate => gamma-L-Glutamyl-L-2-aminobutyrate. ATP + L-Glutamate + (S)-2-Aminobutanoate <=> ADP + Orthophosphate + gamma-L-Glutamyl-L-2-aminobutyrate (R10993, EC 6.3.2.2). Catalysed by glutamate---cysteine ligase catalytic subunit: GCLC (126013675); glutamate---cysteine ligase regulatory subunit: GCLM (126006756).
  gamma-L-Glutamyl-L-2-aminobutyrate => Ophthalmate. ATP + gamma-L-Glutamyl-L-2-aminobutyrate + Glycine <=> ADP + Orthophosphate + Ophthalmate (R10994, EC 6.3.2.3). Catalysed by glutathione synthase: GSS (126017353).
  2-Oxobutanoate <=> (S)-2-Aminobutanoate. L-Alanine + 2-Oxobutanoate <=> Pyruvate + (S)-2-Aminobutanoate (R10992, EC 2.6.1.44). Catalysed by alanine-glyoxylate transaminase / (R)-3-amino-2-methylpropionate-pyruvate transaminase: AGXT2 (126000012).
  L-Cysteine <=> Pyruvate. L-Cysteine + H2O <=> Hydrogen sulfide + Pyruvate + Ammonia (R00782, EC 4.4.1.1, 4.4.1.13). Catalysed by kynurenine---oxoglutarate transaminase / cysteine-S-conjugate beta-lyase / glutamine---phenylpyruvate transaminase: KYAT3, KYAT1, 126022376; cystathionine gamma-lyase: CTH.
  L-Cysteine => 3-Sulfino-L-alanine. L-Cysteine + Oxygen <=> 3-Sulfino-L-alanine (R00893, EC 1.13.11.20). Catalysed by cysteine dioxygenase: CDO1 (126006114).
  3-Sulfino-L-alanine => 3-Sulfinylpyruvate. 3-Sulfino-L-alanine + 2-Oxoglutarate <=> 3-Sulfinylpyruvate + L-Glutamate (R02619, EC 2.6.1.1). Catalysed by aspartate aminotransferase, cytoplasmic: GOT1 (125994772), GOT1L1 (126007251); aspartate aminotransferase, mitochondrial: 126022095, GOT2 (126027151).
  L-Cysteine <=> Mercaptopyruvate. L-Cysteine + 2-Oxoglutarate <=> Mercaptopyruvate + L-Glutamate (R00895, EC 2.6.1.3). Catalysed by cysteine transaminase: CISD1 (126033556).
  Mercaptopyruvate => 3-Mercaptolactate. 3-Mercaptolactate + NAD+ <=> Mercaptopyruvate + NADH + H+ (R03104, EC 1.1.1.27). Catalysed by L-lactate dehydrogenase: 125996450, 126007406, LDHA (126018942), 126018958, LDHB (126022808).
  Mercaptopyruvate => Pyruvate. Mercaptopyruvate + Thioredoxin <=> Hydrogen sulfide + Pyruvate + Thioredoxin disulfide (R03105, EC 2.8.1.2). Catalysed by thiosulfate/3-mercaptopyruvate sulfurtransferase: MPST (126006292), TST (126006296).
  L-Cysteine <=> Mercaptopyruvate. L-Cysteine + 2-Oxoglutarate <=> Mercaptopyruvate + Glutamate (R00896, EC 2.6.1.1). Catalysed by aspartate aminotransferase, cytoplasmic: GOT1, GOT1L1; aspartate aminotransferase, mitochondrial: 126022095, GOT2.
  L-Cysteate <=> 3-Sulfopyruvate. L-Cysteate + 2-Oxoglutarate <=> 3-Sulfopyruvate + L-Glutamate (R02433, EC 2.6.1.1). Catalysed by aspartate aminotransferase, cytoplasmic: GOT1, GOT1L1; aspartate aminotransferase, mitochondrial: 126022095, GOT2.
  L-Cystine => Thiocysteine. L-Cystine + H2O <=> Pyruvate + Ammonia + Thiocysteine (R02408, EC 4.4.1.1, 4.4.1.13). Catalysed by kynurenine---oxoglutarate transaminase / cysteine-S-conjugate beta-lyase / glutamine---phenylpyruvate transaminase: KYAT3, KYAT1, 126022376; cystathionine gamma-lyase: CTH.
  L-Serine => Dehydroalanine. L-Serine <=> Dehydroalanine + H2O (R00590, EC 4.3.1.17). Catalysed by L-serine/L-threonine ammonia-lyase: 126030691.
  O-Phospho-L-serine <=> 3-Phosphonooxypyruvate. O-Phospho-L-serine + 2-Oxoglutarate <=> 3-Phosphonooxypyruvate + L-Glutamate (R04173, EC 2.6.1.52). Catalysed by phosphoserine aminotransferase: PSAT1 (126003510).
  3-Phosphonooxypyruvate <=> 3-Phospho-D-glycerate. 3-Phospho-D-glycerate + NAD+ <=> 3-Phosphonooxypyruvate + NADH + H+ (R01513, EC 1.1.1.95). Catalysed by D-3-phosphoglycerate dehydrogenase / 2-oxoglutarate reductase: PHGDH (125997481).
  (2R)-3-Sulfolactate <=> 3-Sulfopyruvate. (2R)-3-Sulfolactate + NAD+ <=> 3-Sulfopyruvate + NADH + H+ (R07136, EC 1.1.1.37). Catalysed by malate dehydrogenase: 126011292, MDH1 (126024356); malate dehydrogenase: MDH2 (126029579).

Modules complete in this genome
  Methionine degradation (M00035)
  Methionine salvage pathway (M00034)
  Cysteine biosynthesis, homocysteine + serine => cysteine (M00338)
